Biosynthesis of unsaturated fatty acids - Mollisia scopiformis
KEGG pathway psco01040
Organism: Mollisia scopiformis (Eukaryotes > Fungi > Ascomycetes > Leotiomycetes)
Derived from the reference map by orthology, which does not show that the pathway is active here.
Class: Metabolism > Lipid metabolism

[beta-Oxidation, peroxisome, VLCFA (module M00861, partly present)]
1. (6Z,9Z,12Z,15Z,18Z,21Z)-Tetracosahexaenoyl-CoA => (2E,6Z,9Z,12Z,15Z,18Z,21Z)-Tetracosaheptaenoyl-CoA. (6Z,9Z,12Z,15Z,18Z,21Z)-Tetracosahexaenoyl-CoA + Oxygen <=> (2E,6Z,9Z,12Z,15Z,18Z,21Z)-Tetracosaheptaenoyl-CoA + Hydrogen peroxide (R07934, EC 1.3.3.6). Catalysed by acyl-CoA oxidase: LY89DRAFT_612522, LY89DRAFT_615094.
2. (2E,6Z,9Z,12Z,15Z,18Z,21Z)-Tetracosaheptaenoyl-CoA => (3R,6Z,9Z,12Z,15Z,18Z,21Z)-3-Hydroxytetracosahexaenoyl-CoA. Reaction R07935. No gene is listed for this step.
3. (3R,6Z,9Z,12Z,15Z,18Z,21Z)-3-Hydroxytetracosahexaenoyl-CoA => (6Z,9Z,12Z,15Z,18Z,21Z)-3-Oxotetracosahexaenoyl-CoA. Reaction R07936. No gene is listed for this step.
4. (6Z,9Z,12Z,15Z,18Z,21Z)-3-Oxotetracosahexaenoyl-CoA => (4Z,7Z,10Z,13Z,16Z,19Z)-Docosahexaenoyl-CoA. (4Z,7Z,10Z,13Z,16Z,19Z)-Docosahexaenoyl-CoA + Acetyl-CoA <=> CoA + (6Z,9Z,12Z,15Z,18Z,21Z)-3-Oxotetracosahexaenoyl-CoA (R07937, EC 2.3.1.16, 2.3.1.176). Catalysed by acetyl-CoA acyltransferase 1: LY89DRAFT_590713, LY89DRAFT_617946, LY89DRAFT_657826, LY89DRAFT_778190, LY89DRAFT_780085; sterol carrier protein 2: LY89DRAFT_653945.
5. New starting compound: (6Z,9Z,12Z,15Z,18Z)-Tetracosapentaenoyl-CoA => (2E,6Z,9Z,12Z,15Z,18Z)-Tetracosahexaenoyl-CoA. (6Z,9Z,12Z,15Z,18Z)-Tetracosapentaenoyl-CoA + Oxygen <=> (2E,6Z,9Z,12Z,15Z,18Z)-Tetracosahexaenoyl-CoA + Hydrogen peroxide (R07950, EC 1.3.3.6). Catalysed by acyl-CoA oxidase: LY89DRAFT_612522, LY89DRAFT_615094.
6. (2E,6Z,9Z,12Z,15Z,18Z)-Tetracosahexaenoyl-CoA => (3R,6Z,9Z,12Z,15Z,18Z)-3-Hydroxytetracosapentaenoyl-CoA. Reaction R07951. No gene is listed for this step.
7. (3R,6Z,9Z,12Z,15Z,18Z)-3-Hydroxytetracosapentaenoyl-CoA => (6Z,9Z,12Z,15Z,18Z)-3-Oxotetracosapentaenoyl-CoA. Reaction R07952. No gene is listed for this step.
8. (6Z,9Z,12Z,15Z,18Z)-3-Oxotetracosapentaenoyl-CoA => (4Z,7Z,10Z,13Z,16Z)-Docosapentaenoyl-CoA. (4Z,7Z,10Z,13Z,16Z)-Docosapentaenoyl-CoA + Acetyl-CoA <=> CoA + (6Z,9Z,12Z,15Z,18Z)-3-Oxotetracosapentaenoyl-CoA (R07953, EC 2.3.1.16, 2.3.1.176). Catalysed by acetyl-CoA acyltransferase 1: LY89DRAFT_590713, LY89DRAFT_617946, LY89DRAFT_657826, LY89DRAFT_778190, LY89DRAFT_780085; sterol carrier protein 2: LY89DRAFT_653945.

[Further reactions]
* Palmitoyl-CoA => 3-Oxostearoyl-CoA + CO2 + CoA. Malonyl-CoA + Palmitoyl-CoA <=> 3-Oxostearoyl-CoA + CoA + CO2 (R07758, EC 2.3.1.199). Catalysed by fatty acid elongase 3: LY89DRAFT_687597, LY89DRAFT_706944.
* 3-Oxostearoyl-CoA + NADPH + H+ => NADP+ + 3-Hydroxyoctadecanoyl-CoA. 3-Oxostearoyl-CoA + NADPH + H+ <=> 3-Hydroxyoctadecanoyl-CoA + NADP+ (R07759, EC 1.1.1.330). Catalysed by 17beta-estradiol 17-dehydrogenase / very-long-chain 3-oxoacyl-CoA reductase: LY89DRAFT_558910, LY89DRAFT_627084, LY89DRAFT_634622, LY89DRAFT_698526.
* 3-Hydroxyoctadecanoyl-CoA => (2E)-Octadecenoyl-CoA. 3-Hydroxyoctadecanoyl-CoA <=> (2E)-Octadecenoyl-CoA + H2O (R07760, EC 4.2.1.134). Catalysed by very-long-chain (3R)-3-hydroxyacyl-CoA dehydratase: LY89DRAFT_681296.
* NADPH + H+ + (2E)-Octadecenoyl-CoA => Stearoyl-CoA. (2E)-Octadecenoyl-CoA + NADPH + H+ <=> Stearoyl-CoA + NADP+ (R07761, EC 1.3.1.93). Catalysed by very-long-chain enoyl-CoA reductase: LY89DRAFT_737543.
* Stearoyl-CoA => Oleoyl-CoA. Stearoyl-CoA + 2 Ferrocytochrome b5 + Oxygen + 2 H+ <=> Oleoyl-CoA + 2 Ferricytochrome b5 + 2 H2O (R02222, EC 1.14.19.1). Catalysed by stearoyl-CoA desaturase (Delta-9 desaturase): LY89DRAFT_256040, LY89DRAFT_686905.
* Links Oleoyl-CoA and Linoleoyl-CoA. Oleoyl-CoA + 2 Ferrocytochrome b5 + Oxygen + 2 H+ <=> Linoleoyl-CoA + 2 Ferricytochrome b5 + 2 H2O (R11043, EC 1.14.19.6). Catalysed by omega-6 fatty acid desaturase / acyl-lipid omega-6 desaturase (Delta-12 desaturase): LY89DRAFT_613354, LY89DRAFT_693845, LY89DRAFT_706947.
* Palmitoyl-CoA => Palmitoleoyl-CoA. Palmitoyl-CoA + 2 Ferrocytochrome b5 + Oxygen + 2 H+ <=> Palmitoleoyl-CoA + 2 Ferricytochrome b5 + 2 H2O (R12173, EC 1.14.19.1). Catalysed by stearoyl-CoA desaturase (Delta-9 desaturase): LY89DRAFT_256040, LY89DRAFT_686905.

[Modules complete in this genome]
* Fatty acid elongation in endoplasmic reticulum (M00415)
